Selenocysteinyl-tRNA(Sec) biosynthesis in Actinocatenispora sera

Class: Aminoacyl-tRNA biosynthesis. Proteins placed by automatic annotation (unreviewed entries).

Sub-pathway: L-seryl-tRNA(Sec) from L-serine and tRNA(Sec)
Step 1 of 1: serine--tRNA ligase (EC 6.1.1.11). Genes: serS (Asera_13710, A0A810KVL0)
  tRNA(Ser) + L-serine + ATP = L-seryl-tRNA(Ser) + AMP + diphosphate + H(+) [RHEA:12292]
  tRNA(Sec) + L-serine + ATP = L-seryl-tRNA(Sec) + AMP + diphosphate + H(+) [RHEA:42580]

Sub-pathway: selenocysteinyl-tRNA(Sec) from L-seryl-tRNA(Sec) (bacterial route)
Step 1 of 1: L-seryl-tRNA(Sec) selenium transferase (EC 2.9.1.1). Genes: selA (Asera_57940, A0A810LBQ0)
  L-seryl-tRNA(Sec) + selenophosphate + H(+) = L-selenocysteinyl-tRNA(Sec) + phosphate [RHEA:22728]
